Organism: Aeromicrobium chenweiae. Proteins placed by automatic annotation (unreviewed entries).

Sub-pathway: XMP from IMP
Step 1 of 1: IMP dehydrogenase (EC 1.1.1.205). Genes: guaB (C3E78_14530, A0A2S0WPR4)
  IMP + NAD(+) + H2O = XMP + NADH + H(+) [RHEA:11708]

Pathway: XMP biosynthesis via de novo pathway (purine metabolism) in Aeromicrobium chenweiae.
